# Cationic antimicrobial peptide (CAMP) resistance - Metabacillus dongyingensis
KEGG pathway mdg01503
Organism: Metabacillus dongyingensis (Prokaryotes > Bacteria > Bacilli > Metabacillus)
Projected from a reference pathway through KEGG orthologs, so not all of it need apply to this organism.
Class: Human Diseases > Drug resistance: antimicrobial

[Genes]
  K8L98_18290: SH3 domain-containing protein [K01448; EC 3.5.1.28]
  cwlD (K8L98_00945): N-acetylmuramoyl-L-alanine amidase CwlD [K01448; EC 3.5.1.28]
  K8L98_22785: N-acetylmuramoyl-L-alanine amidase [K01448; EC 3.5.1.28]
  K8L98_23190: N-acetylmuramoyl-L-alanine amidase [K01448; EC 3.5.1.28]
  K8L98_22125: trypsin-like peptidase domain-containing protein [K04771; EC 3.4.21.107]
